Pyruvate metabolism in Halobacillus salinus Marseille P2480
Subsystem of EMBL GEMs Halobacillus salinus Marseille P2480, a genome-scale metabolic model of Halobacillus salinus Marseille P2480. It holds 6 reactions and 8 genes.
The model file names no subsystems; reactions are grouped by the subsystem or pathway that their identifiers have in BiGG, VMH, KEGG or MetaCyc, so a group may be only a fragment of its pathway.

1. Acetate kinase, EC 2.7.2.15
   Acetate + ATP <=> Acetyl phosphate + ADP  (cytosol)
   Genes: WP_079479416.1

2. Phosphotransacetylase, EC 2.3.1.8
   Acetyl-CoA + Phosphate <=> Acetyl phosphate + CoA  (cytosol)
   Genes: WP_079477901.1

3. Acetyl-CoA synthetase, EC 6.2.1.1
   Acetate + ATP + CoA => Acetyl-CoA + AMP + Diphosphate  (cytosol)
   Genes: WP_079477455.1 or WP_079480059.1 or (WP_079477455.1 and WP_079479299.1)

4. Aldose reductase (acetol)
   Acetol + H+ + NADPH => (S)-Propane-1,2-diol + NADP+  (cytosol)

5. Alcohol dehydrogenase  reverse rxn  acetaldehyde   ethanol, EC 1.1.1.71
   Acetaldehyde + H+ + NADH => Ethanol + NAD+  (cytosol)
   Genes: WP_079477285.1 or WP_079479263.1

6. Alcohol dehydrogenase (ethanol), EC 1.1.1.71
   Ethanol + NAD+ <=> Acetaldehyde + H+ + NADH  (cytosol)
   Genes: WP_079477285.1 or WP_079478559.1 or WP_079479263.1